# Pentose and glucuronate interconversions - Bufo gargarizans (Asiatic toad)
KEGG pathway bgar00040
Organism: Bufo gargarizans (Asiatic toad) (Eukaryotes > Animals > Amphibians > Anura)
Genes are placed on KEGG's reference pathway by orthology. The organism may not use every step.
Class: Metabolism > Carbohydrate metabolism

Glucuronate pathway (uronate pathway) (module M00014, complete in this genome):
Step 1: UDP-glucose <=> UDP-glucuronate. UDP-glucose + H2O + 2 NAD+ <=> UDP-glucuronate + 2 NADH + 2 H+ (R00286, EC 1.1.1.22). Catalysed by UDPglucose 6-dehydrogenase: UGDH (122941295).
Step 2: UDP-glucuronate <=> beta-D-Glucuronoside. UDP-glucuronate + ROH <=> UDP + beta-D-Glucuronoside (R01383, EC 2.4.1.17). Catalysed by glucuronosyltransferase: 122944480, 122944920.
Step 3: beta-D-Glucuronoside => D-Glucuronate. H2O + beta-D-Glucuronoside <=> D-Glucuronate + Alcohol (R01478, EC 3.2.1.31). Catalysed by beta-glucuronidase: GUSB (122931655); klotho: KL (122933412).
Step 4: D-Glucuronate <=> L-Gulonate. L-Gulonate + NADP+ <=> D-Glucuronate + NADPH + H+ (R01481, EC 1.1.1.2). Catalysed by alcohol dehydrogenase (NADP+): AKR1A1 (122943710).
Step 5: L-Gulonate <=> 3-Dehydro-L-gulonate. L-Gulonate + NAD+ <=> 3-Dehydro-L-gulonate + NADH + H+ (R02640, EC 1.1.1.45). Catalysed by L-gulonate 3-dehydrogenase: CRYL1 (122930603).
Step 6: 3-Dehydro-L-gulonate <=> L-Xylulose. Reaction R01905. No gene is listed for this step.
Step 7: L-Xylulose <=> Xylitol. Xylitol + NADP+ <=> L-Xylulose + NADPH + H+ (R01904, EC 1.1.1.10). Catalysed by L-xylulose reductase: 122941096, 122941752, 122942581.
Step 8: Xylitol <=> D-Xylulose. Xylitol + NAD+ <=> D-Xylulose + NADH + H+ (R01896, EC 1.1.1.14). Catalysed by L-iditol 2-dehydrogenase: SORD (122923414).
Step 9: D-Xylulose <=> D-Xylulose 5-phosphate. ATP + D-Xylulose <=> ADP + D-Xylulose 5-phosphate (R01639, EC 2.7.1.17). Catalysed by xylulokinase: XYLB (122938392).

Further reactions:
- D-Glucose 1-phosphate => UDP-glucose. UTP + D-Glucose 1-phosphate <=> Diphosphate + UDP-glucose (R00289, EC 2.7.7.9). Catalysed by UTP--glucose-1-phosphate uridylyltransferase: UGP2 (122934102).
- D-Glucuronate <=> D-Glucuronate 1-phosphate. ATP + D-Glucuronate <=> ADP + D-Glucuronate 1-phosphate (R01476, EC 2.7.1.43). Catalysed by glucuronokinase: 122928768.
- Xylitol <=> D-Xylose. Xylitol + NADP+ <=> D-Xylose + NADPH + H+ (R01431, EC 1.1.1.21). Catalysed by aldehyde reductase: 122928405, 122928562.
- D-Xylose => D-Xylonolactone. D-Xylose + NADP+ <=> D-Xylonolactone + NADPH + H+ (R01430, EC 1.1.1.179). Catalysed by dihydrodiol dehydrogenase / D-xylose 1-dehydrogenase (NADP): 122926720, 122928638.
- D-Ribulose 5-phosphate <=> D-Xylulose 5-phosphate (R01529, EC 5.1.3.1). Catalysed by ribulose-phosphate 3-epimerase: RPE (122945049).
- D-Ribulose <=> D-Ribulose 5-phosphate. ATP + D-Ribulose <=> ADP + D-Ribulose 5-phosphate (R01526, EC 2.7.1.47). Catalysed by D-ribulokinase: FGGY (122943521).
- L-Arabitol <=> L-Arabinose. L-Arabitol + NAD+ <=> L-Arabinose + NADH + H+ (R01758, EC 1.1.1.21). Catalysed by aldehyde reductase: 122928405, 122928562.
- L-Arabitol <=> L-Arabinose. L-Arabitol + NADP+ <=> L-Arabinose + NADPH + H+ (R01759, EC 1.1.1.21). Catalysed by aldehyde reductase: 122928405, 122928562.
- D-Ribitol 5-phosphate <=> CDP-ribitol. CTP + D-Ribitol 5-phosphate <=> Diphosphate + CDP-ribitol (R02921, EC 2.7.7.40). Catalysed by D-ribitol-5-phosphate cytidylyltransferase: CRPPA (122938478).

Modules complete in this genome:
- Ascorbate biosynthesis, animals, glucose-1P => ascorbate (M00129)
- Glucuronate pathway (uronate pathway) (M00014)
